2714358.3 (emmamglass/ProbioticsAndWomensHealth): Biotin metabolism
Organism: Pusillibacter faecalis
3 reactions and 3 genes.
The model file names no subsystems; reactions are grouped by the subsystem or pathway that their identifiers have in BiGG, VMH, KEGG or MetaCyc, so a group may be only a fragment of its pathway.
Identifiers like wci:WS105_0555 are KEGG genes, often of other species, which seem to stand in for this genome's matching genes.

1. Biotin:CoA ligase (AMP-forming), EC 6.2.1.11, 6.3.4.10, 6.3.4.11
   BIOT + ATP -> Biotinyl-5-AMP + PPi  (cytosol)
   Genes: wci:WS105_0555 or obj:EIO64_15885

2. Biotinyl-5'-AMP:apo-[carboxylase] ligase (AMP-forming), EC 6.3.4.10, 6.3.4.11, 6.3.4.15
   Apo-[carboxylase] + Biotinyl-5-AMP <-> AMP + 2 H+ + Holo-[carboxylase]  (cytosol)
   Genes: wci:WS105_0555 or obj:EIO64_15885

3. S-Adenosyl-L-Methionine:Malonyl-Coa O-Methyltransferase, EC 2.1.1.197
   S-Adenosyl-L-methionine + Malonyl-CoA <-> Malonyl-CoA methyl ester + S-Adenosyl-homocysteine  (cytosol)
   Genes: vpa:VP1115